A KEGG organism pathway
Organism: Limnobacter profundi (Prokaryotes > Bacteria > Betaproteobacteria > Limnobacter)
Genes are placed on KEGG's reference pathway by orthology. The organism may not use every step.

Genes:
* hfq (HKT17_09650): RNA chaperone Hfq [K03666]
* HKT17_13110: anthranilate synthase component I [K01657; EC 4.1.3.27]
* HKT17_13105: aminodeoxychorismate/anthranilate synthase component II [K01658; EC 4.1.3.27]
* aroG (HKT17_12550): 3-deoxy-7-phosphoheptulonate synthase AroG [K01626; EC 2.5.1.54]
* flhD (HKT17_04825): flagellar transcriptional regulator FlhD [K02403]
* flhD (HKT17_07045): flagellar transcriptional regulator FlhD [K02403]
* flhC (HKT17_04830): flagellar transcriptional regulator FlhC [K02402]
* flhC (HKT17_07040): flagellar transcriptional regulator FlhC [K02402]
* HKT17_06550: response regulator [K07667]
* HKT17_04370: response regulator transcription factor [K20264]
* HKT17_07710: ABC transporter substrate-binding protein [K01999]
* HKT17_09470: branched-chain amino acid ABC transporter substrate-binding protein [K01999]
* HKT17_07705: branched-chain amino acid ABC transporter permease [K01997]
* HKT17_09475: branched-chain amino acid ABC transporter permease [K01997]
* HKT17_07700: branched-chain amino acid ABC transporter permease [K01998]
* HKT17_09480: ABC transporter ATP-binding protein [K01998]
* HKT17_07720: ABC transporter ATP-binding protein [K01995]
* HKT17_09485: ABC transporter ATP-binding protein [K01995]
* HKT17_07715: ABC transporter ATP-binding protein [K01996]
* HKT17_09490: ABC transporter ATP-binding protein [K01996]
* HKT17_06205: AMP-binding protein [K01897; EC 6.2.1.3]
* HKT17_07935: long-chain fatty acid--CoA ligase [K01897; EC 6.2.1.3]
* HKT17_10180: AMP-binding protein [K01897; EC 6.2.1.3]
* HKT17_13330: AMP-binding protein [K01897; EC 6.2.1.3]
* HKT17_01040: Crp/Fnr family transcriptional regulator [K10914]
* ribD (HKT17_11865): bifunctional diaminohydroxyphosphoribosylaminopyrimidine deaminase/5-amino-6-(5-phosphoribosylamino)uracil reductase RibD [K11752; EC 3.5.4.26, 1.1.1.193]
* HKT17_00955: efflux transporter outer membrane subunit [K18139]
* adeC (HKT17_10585): AdeC/AdeK/OprM family multidrug efflux complex outer membrane factor [K18139]
* HKT17_05525: ABC transporter substrate-binding protein [K02035]
* HKT17_05530: ABC transporter permease [K02033]
* HKT17_05535: ABC transporter permease [K02034]
* HKT17_05540: ABC transporter ATP-binding protein [K02031]
* yidC (HKT17_15465): membrane protein insertase YidC [K03217]
* HKT17_07645: S8 family peptidase [K14645; EC 3.4.21.-]
* HKT17_11670: S8 family peptidase [K14645; EC 3.4.21.-]
* HKT17_14195: S8 family peptidase [K14645; EC 3.4.21.-]
* secE (HKT17_01735): preprotein translocase subunit SecE [K03073]
* secG (HKT17_05840): preprotein translocase subunit SecG [K03075]
* secY (HKT17_01900): preprotein translocase subunit SecY [K03076]
* yajC (HKT17_02470): preprotein translocase subunit YajC [K03210]
* secA (HKT17_12900): preprotein translocase subunit SecA [K03070; EC 7.4.2.8]
* ftsY (HKT17_13820): signal recognition particle-docking protein FtsY [K03110]
* secB (HKT17_14440): protein-export chaperone SecB [K03071]
* ffh (HKT17_12800): signal recognition particle protein [K03106; EC 3.6.5.4]

Name of this pathway: Quorum sensing - Limnobacter profundi
KEGG pathway limn02024
Class: Cellular Processes > Cellular community - prokaryotes
